L-phenylalanine degradation in Streptomyces luteogriseus

Class: Amino-acid degradation. Proteins placed by automatic annotation (unreviewed entries).

Sub-pathway: acetoacetate and fumarate from L-phenylalanine
Step 4 of 6: homogentisate 1,2-dioxygenase (EC 1.13.11.5). Genes: hmgA (BJ965_006151, A0A7W7GKB3)
  homogentisate + O2 = 4-maleylacetoacetate + H(+) [RHEA:15449]

Not placed at a step:
Other members. Genes: BJ965_003192 (A0A7W7DNZ1)
